Fatty acid biosynthesis - Alternaria alternata
KEGG pathway aalt00061
Organism: Alternaria alternata (Eukaryotes > Fungi > Ascomycetes > Dothideomycetes)
Derived from the reference map by orthology, which does not show that the pathway is active here.
Class: Metabolism > Lipid metabolism

## Fatty acid biosynthesis, elongation (module M00083, complete in this genome)
1. Acetyl-[acyl-carrier protein] + Malonyl-[acyl-carrier protein] => Acetoacetyl-[acp]. Acetyl-[acyl-carrier protein] + Malonyl-[acyl-carrier protein] <=> Acetoacetyl-[acp] + CO2 + Acyl-carrier protein (R04355, EC 2.3.1.179, 2.3.1.86). Catalysed by fatty acid synthase subunit alpha, fungi type: CC77DRAFT_929241; 3-oxoacyl-[acyl-carrier-protein] synthase II: CC77DRAFT_925453.
2. Acetoacetyl-[acp] <=> (3R)-3-Hydroxybutanoyl-[acyl-carrier protein]. (3R)-3-Hydroxybutanoyl-[acyl-carrier protein] + NADP+ <=> Acetoacetyl-[acp] + NADPH + H+ (R04533, EC 1.1.1.100, 2.3.1.86). Catalysed by 3-oxoacyl-[acyl-carrier protein] reductase: CC77DRAFT_1016736, CC77DRAFT_1020585, CC77DRAFT_1083474, CC77DRAFT_242431, CC77DRAFT_927501, CC77DRAFT_984479; fatty acid synthase subunit alpha, fungi type: CC77DRAFT_929241.
3. (3R)-3-Hydroxybutanoyl-[acyl-carrier protein] <=> But-2-enoyl-[acyl-carrier protein]. (3R)-3-Hydroxybutanoyl-[acyl-carrier protein] <=> But-2-enoyl-[acyl-carrier protein] + H2O (R04428, EC 2.3.1.86). Catalysed by fatty acid synthase subunit beta, fungi type: CC77DRAFT_928877.
4. But-2-enoyl-[acyl-carrier protein] <=> Butyryl-[acp]. Butyryl-[acp] + NADP+ <=> But-2-enoyl-[acyl-carrier protein] + NADPH + H+ (R04430, EC 2.3.1.86, 1.3.1.-). Catalysed by fatty acid synthase subunit beta, fungi type: CC77DRAFT_928877; mitochondrial enoyl-[acyl-carrier protein] reductase / trans-2-enoyl-CoA reductase: CC77DRAFT_982294.
5. Butyryl-[acp] + Malonyl-[acyl-carrier protein] => 3-Oxohexanoyl-[acp]. Butyryl-[acp] + Malonyl-[acyl-carrier protein] <=> 3-Oxohexanoyl-[acp] + CO2 + Acyl-carrier protein (R04952, EC 2.3.1.179, 2.3.1.86). Catalysed by fatty acid synthase subunit alpha, fungi type: CC77DRAFT_929241; 3-oxoacyl-[acyl-carrier-protein] synthase II: CC77DRAFT_925453.
6. 3-Oxohexanoyl-[acp] <=> (3R)-3-Hydroxyhexanoyl-[acyl-carrier protein]. (3R)-3-Hydroxyhexanoyl-[acyl-carrier protein] + NADP+ <=> 3-Oxohexanoyl-[acp] + NADPH + H+ (R04953, EC 1.1.1.100, 2.3.1.86). Catalysed by 3-oxoacyl-[acyl-carrier protein] reductase: CC77DRAFT_1016736, CC77DRAFT_1020585, CC77DRAFT_1083474, CC77DRAFT_242431, CC77DRAFT_927501, CC77DRAFT_984479; fatty acid synthase subunit alpha, fungi type: CC77DRAFT_929241.
7. (3R)-3-Hydroxyhexanoyl-[acyl-carrier protein] <=> trans-Hex-2-enoyl-[acp]. (3R)-3-Hydroxyhexanoyl-[acyl-carrier protein] <=> trans-Hex-2-enoyl-[acp] + H2O (R04954, EC 2.3.1.86). Catalysed by fatty acid synthase subunit beta, fungi type: CC77DRAFT_928877.
8. trans-Hex-2-enoyl-[acp] <=> Hexanoyl-[acp]. Hexanoyl-[acp] + NADP+ <=> trans-Hex-2-enoyl-[acp] + NADPH + H+ (R04956, EC 2.3.1.86, 1.3.1.-). Catalysed by fatty acid synthase subunit beta, fungi type: CC77DRAFT_928877; mitochondrial enoyl-[acyl-carrier protein] reductase / trans-2-enoyl-CoA reductase: CC77DRAFT_982294.
9. Hexanoyl-[acp] + Malonyl-[acyl-carrier protein] => 3-Oxooctanoyl-[acp]. Hexanoyl-[acp] + Malonyl-[acyl-carrier protein] <=> 3-Oxooctanoyl-[acp] + CO2 + Acyl-carrier protein (R04957, EC 2.3.1.179, 2.3.1.86). Catalysed by fatty acid synthase subunit alpha, fungi type: CC77DRAFT_929241; 3-oxoacyl-[acyl-carrier-protein] synthase II: CC77DRAFT_925453.
10. 3-Oxooctanoyl-[acp] <=> (3R)-3-Hydroxyoctanoyl-[acyl-carrier protein]. (3R)-3-Hydroxyoctanoyl-[acyl-carrier protein] + NADP+ <=> 3-Oxooctanoyl-[acp] + NADPH + H+ (R04536, EC 1.1.1.100, 2.3.1.86). Catalysed by 3-oxoacyl-[acyl-carrier protein] reductase: CC77DRAFT_1016736, CC77DRAFT_1020585, CC77DRAFT_1083474, CC77DRAFT_242431, CC77DRAFT_927501, CC77DRAFT_984479; fatty acid synthase subunit alpha, fungi type: CC77DRAFT_929241.
11. (3R)-3-Hydroxyoctanoyl-[acyl-carrier protein] <=> trans-Oct-2-enoyl-[acp]. (3R)-3-Hydroxyoctanoyl-[acyl-carrier protein] <=> trans-Oct-2-enoyl-[acp] + H2O (R04537, EC 2.3.1.86). Catalysed by fatty acid synthase subunit beta, fungi type: CC77DRAFT_928877.
12. trans-Oct-2-enoyl-[acp] <=> Octanoyl-[acp]. Octanoyl-[acp] + NADP+ <=> trans-Oct-2-enoyl-[acp] + NADPH + H+ (R04959, EC 2.3.1.86, 1.3.1.-). Catalysed by fatty acid synthase subunit beta, fungi type: CC77DRAFT_928877; mitochondrial enoyl-[acyl-carrier protein] reductase / trans-2-enoyl-CoA reductase: CC77DRAFT_982294.
13. Octanoyl-[acp] + Malonyl-[acyl-carrier protein] => 3-Oxodecanoyl-[acp]. Octanoyl-[acp] + Malonyl-[acyl-carrier protein] <=> 3-Oxodecanoyl-[acp] + CO2 + Acyl-carrier protein (R04960, EC 2.3.1.179, 2.3.1.86). Catalysed by fatty acid synthase subunit alpha, fungi type: CC77DRAFT_929241; 3-oxoacyl-[acyl-carrier-protein] synthase II: CC77DRAFT_925453.
14. 3-Oxodecanoyl-[acp] <=> (3R)-3-Hydroxydecanoyl-[acyl-carrier protein]. (3R)-3-Hydroxydecanoyl-[acyl-carrier protein] + NADP+ <=> 3-Oxodecanoyl-[acp] + NADPH (R04534, EC 1.1.1.100, 2.3.1.86). Catalysed by 3-oxoacyl-[acyl-carrier protein] reductase: CC77DRAFT_1016736, CC77DRAFT_1020585, CC77DRAFT_1083474, CC77DRAFT_242431, CC77DRAFT_927501, CC77DRAFT_984479; fatty acid synthase subunit alpha, fungi type: CC77DRAFT_929241.
15. (3R)-3-Hydroxydecanoyl-[acyl-carrier protein] <=> trans-Dec-2-enoyl-[acp]. (3R)-3-Hydroxydecanoyl-[acyl-carrier protein] <=> trans-Dec-2-enoyl-[acp] + H2O (R04535, EC 2.3.1.86). Catalysed by fatty acid synthase subunit beta, fungi type: CC77DRAFT_928877.
16. trans-Dec-2-enoyl-[acp] <=> Decanoyl-[acp]. Decanoyl-[acp] + NADP+ <=> trans-Dec-2-enoyl-[acp] + NADPH + H+ (R04962, EC 2.3.1.86, 1.3.1.-). Catalysed by fatty acid synthase subunit beta, fungi type: CC77DRAFT_928877; mitochondrial enoyl-[acyl-carrier protein] reductase / trans-2-enoyl-CoA reductase: CC77DRAFT_982294.
17. Decanoyl-[acp] + Malonyl-[acyl-carrier protein] => 3-Oxododecanoyl-[acp]. Decanoyl-[acp] + Malonyl-[acyl-carrier protein] <=> 3-Oxododecanoyl-[acp] + CO2 + Acyl-carrier protein (R04963, EC 2.3.1.179, 2.3.1.86). Catalysed by fatty acid synthase subunit alpha, fungi type: CC77DRAFT_929241; 3-oxoacyl-[acyl-carrier-protein] synthase II: CC77DRAFT_925453.
18. 3-Oxododecanoyl-[acp] <=> (3R)-3-Hydroxydodecanoyl-[acyl-carrier protein]. (3R)-3-Hydroxydodecanoyl-[acyl-carrier protein] + NADP+ <=> 3-Oxododecanoyl-[acp] + NADPH + H+ (R04964, EC 1.1.1.100, 2.3.1.86). Catalysed by 3-oxoacyl-[acyl-carrier protein] reductase: CC77DRAFT_1016736, CC77DRAFT_1020585, CC77DRAFT_1083474, CC77DRAFT_242431, CC77DRAFT_927501, CC77DRAFT_984479; fatty acid synthase subunit alpha, fungi type: CC77DRAFT_929241.
19. (3R)-3-Hydroxydodecanoyl-[acyl-carrier protein] <=> trans-Dodec-2-enoyl-[acp]. (3R)-3-Hydroxydodecanoyl-[acyl-carrier protein] <=> trans-Dodec-2-enoyl-[acp] + H2O (R04965, EC 2.3.1.86). Catalysed by fatty acid synthase subunit beta, fungi type: CC77DRAFT_928877.
20. trans-Dodec-2-enoyl-[acp] <=> Dodecanoyl-[acyl-carrier protein]. Dodecanoyl-[acyl-carrier protein] + NADP+ <=> trans-Dodec-2-enoyl-[acp] + NADPH + H+ (R04725, EC 2.3.1.86, 1.3.1.-). Catalysed by fatty acid synthase subunit beta, fungi type: CC77DRAFT_928877; mitochondrial enoyl-[acyl-carrier protein] reductase / trans-2-enoyl-CoA reductase: CC77DRAFT_982294.
21. Dodecanoyl-[acyl-carrier protein] + Malonyl-[acyl-carrier protein] => 3-Oxotetradecanoyl-[acp]. Dodecanoyl-[acyl-carrier protein] + Malonyl-[acyl-carrier protein] <=> 3-Oxotetradecanoyl-[acp] + CO2 + Acyl-carrier protein (R04726, EC 2.3.1.179, 2.3.1.86). Catalysed by fatty acid synthase subunit alpha, fungi type: CC77DRAFT_929241; 3-oxoacyl-[acyl-carrier-protein] synthase II: CC77DRAFT_925453.
22. 3-Oxotetradecanoyl-[acp] <=> (3R)-3-Hydroxytetradecanoyl-[acyl-carrier protein]. (3R)-3-Hydroxytetradecanoyl-[acyl-carrier protein] + NADP+ <=> 3-Oxotetradecanoyl-[acp] + NADPH + H+ (R04566, EC 1.1.1.100, 2.3.1.86). Catalysed by 3-oxoacyl-[acyl-carrier protein] reductase: CC77DRAFT_1016736, CC77DRAFT_1020585, CC77DRAFT_1083474, CC77DRAFT_242431, CC77DRAFT_927501, CC77DRAFT_984479; fatty acid synthase subunit alpha, fungi type: CC77DRAFT_929241.
23. (3R)-3-Hydroxytetradecanoyl-[acyl-carrier protein] <=> trans-Tetradec-2-enoyl-[acp]. (3R)-3-Hydroxytetradecanoyl-[acyl-carrier protein] <=> trans-Tetradec-2-enoyl-[acp] + H2O (R04568, EC 2.3.1.86). Catalysed by fatty acid synthase subunit beta, fungi type: CC77DRAFT_928877.
24. trans-Tetradec-2-enoyl-[acp] <=> Tetradecanoyl-[acp]. Tetradecanoyl-[acp] + NADP+ <=> trans-Tetradec-2-enoyl-[acp] + NADPH + H+ (R04967, EC 2.3.1.86, 1.3.1.-). Catalysed by fatty acid synthase subunit beta, fungi type: CC77DRAFT_928877; mitochondrial enoyl-[acyl-carrier protein] reductase / trans-2-enoyl-CoA reductase: CC77DRAFT_982294.
25. Tetradecanoyl-[acp] + Malonyl-[acyl-carrier protein] => 3-Oxohexadecanoyl-[acp]. Tetradecanoyl-[acp] + Malonyl-[acyl-carrier protein] <=> 3-Oxohexadecanoyl-[acp] + CO2 + Acyl-carrier protein (R04968, EC 2.3.1.179, 2.3.1.86). Catalysed by fatty acid synthase subunit alpha, fungi type: CC77DRAFT_929241; 3-oxoacyl-[acyl-carrier-protein] synthase II: CC77DRAFT_925453.
26. 3-Oxohexadecanoyl-[acp] <=> (3R)-3-Hydroxypalmitoyl-[acyl-carrier protein]. (3R)-3-Hydroxypalmitoyl-[acyl-carrier protein] + NADP+ <=> 3-Oxohexadecanoyl-[acp] + NADPH + H+ (R04543, EC 1.1.1.100, 2.3.1.86). Catalysed by 3-oxoacyl-[acyl-carrier protein] reductase: CC77DRAFT_1016736, CC77DRAFT_1020585, CC77DRAFT_1083474, CC77DRAFT_242431, CC77DRAFT_927501, CC77DRAFT_984479; fatty acid synthase subunit alpha, fungi type: CC77DRAFT_929241.
27. (3R)-3-Hydroxypalmitoyl-[acyl-carrier protein] <=> trans-Hexadec-2-enoyl-[acp]. (3R)-3-Hydroxypalmitoyl-[acyl-carrier protein] <=> trans-Hexadec-2-enoyl-[acp] + H2O (R04544, EC 2.3.1.86). Catalysed by fatty acid synthase subunit beta, fungi type: CC77DRAFT_928877.
28. trans-Hexadec-2-enoyl-[acp] <=> Hexadecanoyl-[acp]. Hexadecanoyl-[acp] + NADP+ <=> trans-Hexadec-2-enoyl-[acp] + NADPH + H+ (R04970, EC 2.3.1.86, 1.3.1.-). Catalysed by fatty acid synthase subunit beta, fungi type: CC77DRAFT_928877; mitochondrial enoyl-[acyl-carrier protein] reductase / trans-2-enoyl-CoA reductase: CC77DRAFT_982294.

## Fatty acid biosynthesis, initiation (module M00082, complete in this genome)
1. Acetyl-CoA <=> Malonyl-CoA. ATP + Acetyl-CoA + HCO3- <=> ADP + Orthophosphate + Malonyl-CoA (R00742, EC 6.4.1.2). Catalysed by acetyl-CoA carboxylase / biotin carboxylase 1: CC77DRAFT_360136.
2. Malonyl-CoA => Malonyl-[acyl-carrier protein]. Malonyl-CoA + Acyl-carrier protein <=> CoA + Malonyl-[acyl-carrier protein] (R01626, EC 2.3.1.39, 2.3.1.86). Catalysed by [acyl-carrier-protein] S-malonyltransferase: CC77DRAFT_967295; fatty acid synthase subunit beta, fungi type: CC77DRAFT_928877.
3. From the substrate of step 1: Acetyl-CoA => Acetyl-[acyl-carrier protein]. Acetyl-CoA + Acyl-carrier protein <=> CoA + Acetyl-[acyl-carrier protein] (R01624, EC 2.3.1.86). Catalysed by fatty acid synthase subunit beta, fungi type: CC77DRAFT_928877.
4. Acetyl-[acyl-carrier protein] + Malonyl-[acyl-carrier protein] => Acetoacetyl-[acp]. Reaction R04355 (CC77DRAFT_929241, CC77DRAFT_925453), as in step 1 of module M00083.

## Further reactions
- Hexadecanoic acid => Palmitoyl-CoA. ATP + Hexadecanoic acid + CoA <=> AMP + Palmitoyl-CoA + Diphosphate (R01280, EC 6.2.1.3). Catalysed by long-chain-fatty-acid---CoA ligase: CC77DRAFT_1033357, CC77DRAFT_929082.
- Acyl-[acyl-carrier protein] + Malonyl-[acyl-carrier protein] => 3-Oxoacyl-[acyl-carrier protein]. Acyl-[acyl-carrier protein] + Malonyl-[acyl-carrier protein] <=> 3-Oxoacyl-[acyl-carrier protein] + CO2 + Acyl-carrier protein (R02768, EC 2.3.1.179). Catalysed by 3-oxoacyl-[acyl-carrier-protein] synthase II: CC77DRAFT_925453.
- 3-Oxoacyl-[acyl-carrier protein] <=> (3R)-3-Hydroxyacyl-[acyl-carrier protein]. (3R)-3-Hydroxyacyl-[acyl-carrier protein] + NADP+ <=> 3-Oxoacyl-[acyl-carrier protein] + NADPH + H+ (R02767, EC 1.1.1.100). Catalysed by 3-oxoacyl-[acyl-carrier protein] reductase: CC77DRAFT_1016736, CC77DRAFT_1020585, CC77DRAFT_1083474, CC77DRAFT_242431, CC77DRAFT_927501, CC77DRAFT_984479.
- trans-2,3-Dehydroacyl-[acyl-carrier protein] <=> Acyl-[acyl-carrier protein]. Acyl-[acyl-carrier protein] + NADP+ <=> trans-2,3-Dehydroacyl-[acyl-carrier protein] + NADPH + H+ (R01404, EC 1.3.1.-). Catalysed by fatty acid synthase subunit beta, fungi type: CC77DRAFT_928877; mitochondrial enoyl-[acyl-carrier protein] reductase / trans-2-enoyl-CoA reductase: CC77DRAFT_982294.
- Hexadecanoyl-[acp] + Malonyl-[acyl-carrier protein] => 3-Oxostearoyl-[acp]. Hexadecanoyl-[acp] + Malonyl-[acyl-carrier protein] <=> 3-Oxostearoyl-[acp] + Acyl-carrier protein + CO2 (R07762, EC 2.3.1.179). Catalysed by 3-oxoacyl-[acyl-carrier-protein] synthase II: CC77DRAFT_925453.
- 3-Oxostearoyl-[acp] <=> (3R)-3-Hydroxyoctadecanoyl-[acyl-carrier protein]. 3-Oxostearoyl-[acp] + NADPH + H+ <=> (3R)-3-Hydroxyoctadecanoyl-[acyl-carrier protein] + NADP+ (R07763, EC 1.1.1.100). Catalysed by 3-oxoacyl-[acyl-carrier protein] reductase: CC77DRAFT_1016736, CC77DRAFT_1020585, CC77DRAFT_1083474, CC77DRAFT_242431, CC77DRAFT_927501, CC77DRAFT_984479.
- Hexadecanoyl-[acp] => Palmitoyl-CoA. Hexadecanoyl-[acp] + CoA <=> Palmitoyl-CoA + Acyl-carrier protein (R10700, EC 2.3.1.86). Catalysed by fatty acid synthase subunit beta, fungi type: CC77DRAFT_928877.
- Long-chain fatty acid => Long-chain acyl-CoA. ATP + Long-chain fatty acid + CoA <=> AMP + Diphosphate + Long-chain acyl-CoA (R00390, EC 6.2.1.3). Catalysed by long-chain-fatty-acid---CoA ligase: CC77DRAFT_1033357, CC77DRAFT_929082.
- Malonyl-CoA + Acetyl-CoA => Long-chain acyl-CoA. Acetyl-CoA + n Malonyl-CoA + 2n NADPH + 4n H+ <=> Long-chain acyl-CoA + n CoA + n CO2 + 2n NADP+ + n H2O (R05190, EC 2.3.1.86). Catalysed by fatty acid synthase subunit alpha, fungi type: CC77DRAFT_929241; fatty acid synthase subunit beta, fungi type: CC77DRAFT_928877.
- Malonate => Malonyl-CoA. ATP + Malonate + CoA <=> AMP + Diphosphate + Malonyl-CoA (R12300, EC 6.2.1.76, 6.2.1.-). Catalysed by malonyl-CoA/methylmalonyl-CoA synthetase: CC77DRAFT_1004645, CC77DRAFT_1015556, CC77DRAFT_1066775.

## Modules complete in this genome
- beta-Oxidation, acyl-CoA synthesis (M00086)
- Fatty acid biosynthesis, initiation (M00082)
- Fatty acid biosynthesis, elongation (M00083)
